# RNA processing > RNA chaperone activities > RNA chaperone (RZ1)

Organism: Solanum tuberosum
Source: MapMan bin assignment (PLAZA 5.0)

Genes assigned to this bin (2):
- LOC102601577 (glycine-rich RNA-binding protein RZ1C-like)
- PGSC0003DMG400031080

Identifier: 16.7.2
Parent bin: RNA processing > RNA chaperone activities
